Purine and Pyrimidine Biosynthesis in Nocardiopsis kunsanensis DSM 44524
Subsystem of EMBL GEMs Nocardiopsis kunsanensis DSM 44524, a genome-scale metabolic model of Nocardiopsis kunsanensis DSM 44524. It holds 21 reactions and 27 genes.
The model file names no subsystems; reactions are grouped by the subsystem or pathway that their identifiers have in BiGG, VMH, KEGG or MetaCyc, so a group may be only a fragment of its pathway.

1. Adenylosuccinate synthase, EC 6.3.4.4
   L-Aspartate + GTP + IMP => N6-(1,2-Dicarboxyethyl)-AMP + GDP + 2 H+ + Phosphate  (cytosol)
   Genes: WP_017577279.1

2. Adenylsuccinate lyase, EC 4.3.2.2
   N6-(1,2-Dicarboxyethyl)-AMP <=> AMP + Fumarate  (cytosol)
   Genes: WP_017574634.1

3. Adenylosuccinate lyase, EC 4.3.2.2
   (S)-2-[5-Amino-1-(5-phospho-D-ribosyl)imidazole-4-carboxamido]succinate <=> 5-Amino-1-(5-Phospho-D-ribosyl)imidazole-4-carboxamide + Fumarate  (cytosol)
   Genes: WP_017574634.1

4. Phosphoribosylaminoimidazolecarboxamide formyltransferase, EC 2.1.2.3
   10-Formyltetrahydrofolate + 5-Amino-1-(5-Phospho-D-ribosyl)imidazole-4-carboxamide <=> 5-Formamido-1-(5-phospho-D-ribosyl)imidazole-4-carboxamide + 5,6,7,8-Tetrahydrofolate  (cytosol)
   Genes: WP_017574234.1

5. IMP cyclohydrolase, EC 3.5.4.10
   H2O + IMP <=> 5-Formamido-1-(5-phospho-D-ribosyl)imidazole-4-carboxamide  (cytosol)
   Genes: WP_017574234.1

6. Phosphoribosylglycinamide formyltransferase, EC 2.1.2.2
   10-Formyltetrahydrofolate + N1-(5-Phospho-D-ribosyl)glycinamide <=> N2-Formyl-N1-(5-phospho-D-ribosyl)glycinamide + H+ + 5,6,7,8-Tetrahydrofolate  (cytosol)
   Genes: WP_017574235.1

7. Phosphoribosylformylglycinamidine synthase, EC 6.3.5.3
   ATP + N2-Formyl-N1-(5-phospho-D-ribosyl)glycinamide + L-Glutamine + H2O => ADP + 2-(Formamido)-N1-(5-phospho-D-ribosyl)acetamidine + L-Glutamate + H+ + Phosphate  (cytosol)
   Genes: WP_017577524.1 and WP_017577526.1

8. Phosphoribosylaminoimidazole synthase, EC 6.3.3.1
   ATP + 2-(Formamido)-N1-(5-phospho-D-ribosyl)acetamidine => ADP + 5-amino-1-(5-phospho-D-ribosyl)imidazole + 2 H+ + Phosphate  (cytosol)
   Genes: WP_017577925.1

9. Aspartate carbamoyltransferase, EC 2.1.3.2
   L-Aspartate + Carbamoyl phosphate => N-Carbamoyl-L-aspartate + H+ + Phosphate  (cytosol)
   Genes: WP_017576789.1

10. Dihydroorotase, EC 3.5.2.3
   (S)-Dihydroorotate + H2O <=> N-Carbamoyl-L-aspartate + H+  (cytosol)
   Genes: WP_017576133.1 or WP_017576788.1

11. CTP synthase (glutamine), EC 6.3.4.2
   ATP + L-Glutamine + H2O + UTP => ADP + CTP + L-Glutamate + 2 H+ + Phosphate  (cytosol)
   Genes: WP_026116132.1

12. Dihydoorotic acid dehydrogenase (quinone8)
   (S)-Dihydroorotate + Ubiquinone-8 => Orotate + Ubiquinol-8  (cytosol)
   Genes: WP_017575370.1

13. Orotate phosphoribosyltransferase, EC 2.4.2.10
   Orotidine 5'-phosphate + Diphosphate <=> Orotate + 5-Phospho-alpha-D-ribose 1-diphosphate  (cytosol)
   Genes: WP_017577283.1

14. Glutamine phosphoribosyldiphosphate amidotransferase, EC 2.4.2.14
   L-Glutamine + H2O + 5-Phospho-alpha-D-ribose 1-diphosphate => L-Glutamate + Diphosphate + 5-Phospho-beta-D-ribosylamine  (cytosol)
   Genes: WP_017575482.1 or WP_026116041.1

15. Phosphoribosylglycinamide synthase, EC 6.3.4.13
   ATP + Glycine + 5-Phospho-beta-D-ribosylamine <=> ADP + N1-(5-Phospho-D-ribosyl)glycinamide + H+ + Phosphate  (cytosol)
   Genes: WP_017577278.1

16. GAR transformylase-T, EC 2.1.2.-
   ATP + Formate + N1-(5-Phospho-D-ribosyl)glycinamide => ADP + N2-Formyl-N1-(5-phospho-D-ribosyl)glycinamide + H+ + Phosphate  (cytosol)
   Genes: WP_017577874.1

17. Dihydroorotic acid (menaquinone-8)
   (S)-Dihydroorotate + Menaquinone 8 => Menaquinol 8 + Orotate  (cytosol)
   Genes: WP_017575370.1 or (WP_026115861.1 and WP_026115862.1)

18. IMP dehydrogenase, EC 1.1.1.205
   H2O + IMP + NAD+ => H+ + NADH + Xanthosine 5'-phosphate  (cytosol)
   Genes: WP_017574286.1 or WP_017576510.1 or WP_026116033.1 or (WP_017574286.1 and WP_017574287.1 and WP_017576157.1)

19. GMP synthase, EC 6.3.5.2
   ATP + L-Glutamine + H2O + Xanthosine 5'-phosphate => AMP + L-Glutamate + GMP + 2 H+ + Diphosphate  (cytosol)
   Genes: WP_017574265.1

20. Orotidine-5'-phosphate decarboxylase, EC 4.1.1.23
   H+ + Orotidine 5'-phosphate => CO2 + UMP  (cytosol)
   Genes: WP_017576783.1

21. Phosphoribosylaminoimidazolesuccinocarboxamide synthase, EC 6.3.2.6
   5-amino-1-(5-phospho-D-ribosyl)imidazole-4-carboxylate + L-Aspartate + ATP => (S)-2-[5-Amino-1-(5-phospho-D-ribosyl)imidazole-4-carboxamido]succinate + ADP + H+ + Phosphate  (cytosol)
   Genes: WP_017577277.1

Genes: WP_017574634.1, WP_017577279.1, WP_017574234.1, WP_017576789.1, WP_026116132.1, WP_017575370.1, WP_026115861.1, WP_026115862.1, WP_017576133.1, WP_017576788.1, WP_017574235.1, WP_017577874.1, WP_017575482.1, WP_026116041.1, WP_017574265.1, WP_017574286.1, WP_017576510.1, WP_026116033.1, WP_017574287.1, WP_017576157.1, WP_017576783.1, WP_017577283.1, WP_017577278.1, WP_017577925.1, WP_017577277.1, WP_017577524.1, WP_017577526.1